Inorganic Ion Transport and Metabolism in Methylosinus trichosporium OB3b
Subsystem of EMBL GEMs Methylosinus trichosporium OB3b, a genome-scale metabolic model of Methylosinus trichosporium OB3b. It holds 33 reactions and 33 genes.
The model file names no subsystems; reactions are grouped by the subsystem or pathway that their identifiers have in BiGG, VMH, KEGG or MetaCyc, so a group may be only a fragment of its pathway.

reaction | equation | compartment | EC | gene rule | PMID
Chloride transport out via proton antiport (2:1) (periplasm) | H+ [cytosol] + 2 Chloride [periplasm] => 2 Chloride [cytosol] + H+ [periplasm] | several | - | WP_004448490.1 | -
Fe-enterobactin transport via ABC system (periplasm) | ATP [cytosol] + H2O [cytosol] + Fe-enterobactin [periplasm] => ADP [cytosol] + Fe-enterobactin [cytosol] + H+ [cytosol] + Phosphate [cytosol] | several | 3.6.3.34 | - | -
Fe-enterobactin reduction (Fe(III)-unloading) | FADH2 + 2 Fe-enterobactin => 2 Enterochelin + FAD + 2 Fe2+ + 2 H+ | cytosol | - | - | -
Iron (Fe+2) transport out via proton antiport (periplasm) | Fe2+ [cytosol] + H+ [periplasm] => H+ [cytosol] + Fe2+ [periplasm] | several | - | WP_003614191.1 | -
Iron (II) transport via ABC system (periplasm) | ATP [cytosol] + H2O [cytosol] + Fe2+ [periplasm] => ADP [cytosol] + Fe2+ [cytosol] + H+ [cytosol] + Phosphate [cytosol] | several | - | WP_003608971.1 | -
Ferroxidase | 4 Fe2+ + 4 H+ + O2 => 4 Fe3+ + 2 H2O | periplasm | 1.16.3.1 | WP_003611420.1 | -
Enterochelin transport (secretion periplasm) | Enterochelin [periplasm] + H+ [periplasm] => H+ [cytosol] + Enterochelin [extracellular space] | several | - | WP_003611745.1 or WP_003613552.1 | -
Magnesium (Mg+2) ABC transporter (ubtake, periplasm) | ATP [cytosol] + H2O [cytosol] + Magnesium [periplasm] => ADP [cytosol] + H+ [cytosol] + Magnesium [cytosol] + Phosphate [cytosol] | several | 3.6.3.2 | WP_003608384.1 or WP_003609240.1 or WP_003609964.1 or WP_003610058.1 | -
Manganese (Mn+2) transport out via proton antiport (periplasm) | Mn2+ [cytosol] + H+ [periplasm] => H+ [cytosol] + Mn2+ [periplasm] | several | - | WP_003614191.1 | -
Molybdate transport via ABC system (periplasm) | ATP [cytosol] + H2O [cytosol] + Molybdate [periplasm] => ADP [cytosol] + H+ [cytosol] + Molybdate [cytosol] + Phosphate [cytosol] | several | 3.6.3.29 | (WP_003613833.1 and WP_003613834.1) or (WP_003608605.1 and WP_003609957.1 and WP_003613835.1) or (WP_003613935.1 and WP_003614305.1 and WP_003614307.1 and WP_040566889.1) | -
Nitrious oxide transport (diffusion) | Nitrous oxide [periplasm] <=> Nitrous oxide [cytosol] | several | - | none (spontaneous) | -
Sodium proton antiporter (H:NA is 2) (periplasm) | Sodium [cytosol] + 2 H+ [periplasm] => 2 H+ [cytosol] + Sodium [periplasm] | several | - | WP_003610788.1 | -
Sodium transport out via proton antiport (cytoplasm to periplasm) | Sodium [cytosol] + H+ [periplasm] => H+ [cytosol] + Sodium [periplasm] | several | - | WP_003608473.1 | -
Ammonia reversible transport (periplasm) | Ammonium [periplasm] <=> Ammonium [cytosol] | several | - | WP_003610682.1 (can also be spontaneous) | -
O2 transport via diffusion (periplasm) | O2 [periplasm] <=> O2 [cytosol] | several | - | none (spontaneous) | -
Phosphate reversible transport via symport (periplasm) | H+ [periplasm] + Phosphate [periplasm] <=> H+ [cytosol] + Phosphate [cytosol] | several | - | WP_003609885.1 | -
Phosphate transport via ABC system (uptake, periplasm) | ATP [cytosol] + H2O [cytosol] + Phosphate [periplasm] => ADP [cytosol] + H+ [cytosol] + 2 Phosphate [cytosol] | several | 3.6.3.27 | WP_003611742.1 and WP_003611745.1 and WP_024749602.1 and WP_081735772.1 | -
Salmochelin S4 Fe III transport via ABC system periplasm | ATP [cytosol] + H2O [cytosol] + Salmochelin-S4-Fe-III [periplasm] => ADP [cytosol] + H+ [cytosol] + Phosphate [cytosol] + Salmochelin-S4-Fe-III [cytosol] | several | - | - | -
Salmochelin S4 Fe III reduction Fe III unloading | FADH2 + 2 Salmochelin-S4-Fe-III => FAD + 2 Fe2+ + 2 H+ + 2 Salmochelin-S4 | cytosol | - | - | -
Salmochelin S4 transport secretion periplasm | H+ [periplasm] + Salmochelin-S4 [periplasm] => H+ [cytosol] + Salmochelin-S4 [extracellular space] | several | - | - | -
Sulfate transport via ABC system (periplasm) | ATP [cytosol] + H2O [cytosol] + Sulfate [periplasm] => ADP [cytosol] + H+ [cytosol] + Phosphate [cytosol] + Sulfate [cytosol] | several | 3.6.3.25 | (WP_003608605.1 and WP_003609957.1 and WP_003613835.1) or (WP_003613935.1 and WP_003614305.1 and WP_003614307.1 and WP_040566889.1) | -
Thiosulfate transport via ABC system (periplasm) | ATP [cytosol] + H2O [cytosol] + Thiosulfate [periplasm] => ADP [cytosol] + H+ [cytosol] + Phosphate [cytosol] + Thiosulfate [cytosol] | several | 3.6.3.25 | WP_003613935.1 and WP_003614305.1 and WP_003614307.1 and WP_040566889.1 | -
Cobalt (Co+2) transport out via proton antiport (periplasm) | Co2+ [cytosol] + H+ [periplasm] => H+ [cytosol] + Co2+ [periplasm] | several | - | WP_003614191.1 | -
Cobalt transport in via permease (no H+) | Co2+ [periplasm] => Co2+ [cytosol] | several | - | - | -
Copper (Cu+2) ABC transporter (periplasm) | ATP [cytosol] + Cu2+ [cytosol] + H2O [cytosol] => ADP [cytosol] + H+ [cytosol] + Phosphate [cytosol] + Cu2+ [periplasm] | several | 3.6.3.4 | WP_003610660.1 | -
Copper transport in via permease (no H+) | Cu2+ [periplasm] => Cu2+ [cytosol] | several | - | - | -
Potassium ABC transporter (periplasm) | ATP [cytosol] + H2O [cytosol] + Potassium [periplasm] => ADP [cytosol] + H+ [cytosol] + Potassium [cytosol] + Phosphate [cytosol] | several | 3.6.3.12 | WP_003609973.1 and WP_003609975.1 and WP_003609977.1 | -
Potassium transport out via proton antiport (periplasm) | Potassium [cytosol] + H+ [periplasm] => H+ [cytosol] + Potassium [periplasm] | several | - | WP_003613956.1 or WP_024749739.1 | -
Potassium transport in via proton symport (periplasm) | H+ [periplasm] + Potassium [periplasm] => H+ [cytosol] + Potassium [cytosol] | several | - | WP_003614888.1 | -
Nickle (Ni+2) transport out via proton antiport (periplasm) | Nickel [cytosol] + H+ [periplasm] => H+ [cytosol] + Nickel [periplasm] | several | - | WP_003614191.1 | -
Nickel transport via ABC system (uptake, periplasm) | ATP [cytosol] + H2O [cytosol] + Nickel [periplasm] => ADP [cytosol] + H+ [cytosol] + Nickel [cytosol] + Phosphate [cytosol] | several | 3.6.3.24 | WP_003608384.1 | -
Zinc (Zn+2) transport out via proton antiport (periplasm) | Zinc [cytosol] + H+ [periplasm] => H+ [cytosol] + Zinc [periplasm] | several | - | WP_003614191.1 | -
Zinc transport in via permease (no H+) | Zinc [periplasm] => Zinc [cytosol] | several | - | - | -

Genes: WP_004448490.1, WP_003614191.1, WP_003610660.1, WP_003608971.1, WP_003611745.1, WP_003613552.1, WP_003611420.1, WP_003609973.1, WP_003609975.1, WP_003609977.1, WP_003614888.1, WP_003613956.1, WP_024749739.1, WP_003608384.1, WP_003609240.1, WP_003609964.1, WP_003610058.1, WP_003613833.1, WP_003613834.1, WP_003608605.1, WP_003609957.1, WP_003613835.1, WP_003613935.1, WP_003614305.1, WP_003614307.1, WP_040566889.1, WP_003610788.1, WP_003608473.1, WP_003610682.1, WP_003609885.1, WP_003611742.1, WP_024749602.1, WP_081735772.1